Biotin biosynthesis in Sphingomonas zeae

Class: Cofactor biosynthesis. Proteins placed by automatic annotation (unreviewed entries).

Sub-pathway: 7,8-diaminononanoate from 8-amino-7-oxononanoate (SAM route)
Step 1 of 1: adenosylmethionine--8-amino-7-oxononanoate transaminase (EC 2.6.1.62). Genes: bioA (HP438_09550, A0A7Y6B4D9)
  (8S)-8-amino-7-oxononanoate + S-adenosyl-L-methionine = S-adenosyl-4-methylsulfanyl-2-oxobutanoate + (7R,8S)-7,8-diammoniononanoate [RHEA:16861]

Sub-pathway: biotin from 7,8-diaminononanoate
Step 1 of 2: dethiobiotin synthase (EC 6.3.3.3). Genes: bioD (HP438_09545, A0A7Y6B5U2)
  (7R,8S)-7,8-diammoniononanoate + CO2 + ATP = (4R,5S)-dethiobiotin + ADP + phosphate + 3 H(+) [RHEA:15805]
  (7R,8S)-8-amino-7-(carboxyamino)nonanoate + ATP = (4R,5S)-dethiobiotin + ADP + phosphate + H(+) [RHEA:63684]
Step 2 of 2: biotin synthase (EC 2.8.1.6). Genes: bioB (HP438_17965, A0A7Y6EGV2)
  (4R,5S)-dethiobiotin + (sulfur carrier)-SH + 2 reduced [2Fe-2S]-[ferredoxin] + 2 S-adenosyl-L-methionine = (sulfur carrier)-H + biotin + 2 5'-deoxyadenosine + 2 L-methionine + 2 oxidized [2Fe-2S]-[ferredoxin] [RHEA:22060]
